Ribosome - Cephus cinctus (wheat stem sawfly)
KEGG pathway ccin03010
Organism: Cephus cinctus (wheat stem sawfly) (Eukaryotes > Animals > Insects > Hymenoptera)
Projected from a reference pathway through KEGG orthologs, so not all of it need apply to this organism.
Class: Genetic Information Processing > Translation

[Genes]
- mRpS2 (107269410): 28S ribosomal protein S2, mitochondrial [K02967]
- mRpS5 (107268967): 28S ribosomal protein S5, mitochondrial [K02988]
- mRpS6 (107269880): probable 28S ribosomal protein S6, mitochondrial isoform X1 [K02990]
- mRpS7 (107267853): 28S ribosomal protein S7, mitochondrial [K02992]
- mRpS9 (107263235): 28S ribosomal protein S9, mitochondrial [K02996]
- mRpS10 (107265159): 28S ribosomal protein S10, mitochondrial [K02946]
- mRpS11 (107274764): uncharacterized protein LOC107274764 [K02948]
- tko (107264386): 40S ribosomal protein S12, mitochondrial isoform X2 [K02950]
- mRpS14 (107268350): 28S ribosomal protein S14, mitochondrial [K02954]
- bonsai (107271898): 28S ribosomal protein S15, mitochondrial [K02956]
- mRpS16 (107274872): probable 28S ribosomal protein S16, mitochondrial [K02959]
- mRpS17 (107267375): uncharacterized protein LOC107267375 [K02961]
- mRpS18A (107263209): 39S ribosomal protein S18a, mitochondrial [K02963]
- mRpS18C (107262726): 28S ribosomal protein S18c, mitochondrial [K02963]
- mRpS21 (107266492): 28S ribosomal protein S21, mitochondrial [K02970]
- RpS2 (107272757): 40S ribosomal protein S2 [K02981]
- 107268701: 40S ribosomal protein S3 [K02985]
- RpS3 (107271685): 40S ribosomal protein S3-like [K02985]
- RpS3A (107271036): 40S ribosomal protein S3a [K02984]
- RpS4 (107266093): 40S ribosomal protein S4 [K02987]
- RpS5a (107262876): 40S ribosomal protein S5 [K02989]
- RpS6 (107265232): 40S ribosomal protein S6 [K02991]
- RpS7 (107264752): 40S ribosomal protein S7 [K02993]
- RpS8 (107271903): 40S ribosomal protein S8 [K02995]
- RpS9 (107267801): 40S ribosomal protein S9 [K02997]
- 107272760: 40S ribosomal protein S10 [K02947]
- RpS11 (107262758): 40S ribosomal protein S11 isoform X1 [K02949]
- RpS12 (107266460): 40S ribosomal protein S12 [K02951]
- RpS13 (107274642): 40S ribosomal protein S13 [K02953]
- Rps14 (107270204): 40S ribosomal protein S14a [K02955]
- RpS15 (107264911): 40S ribosomal protein S15 [K02958]
- 107271534: 40S ribosomal protein S15Aa [K02957]
- RpS16 (107263306): 40S ribosomal protein S16 [K02960]
- RpS17 (107266187): 40S ribosomal protein S17 [K02962]
- RpS18 (107268698): 40S ribosomal protein S18 [K02964]
- RpS19a (107264357): 40S ribosomal protein S19 [K02966]
- RpS20 (107263609): 40S ribosomal protein S20 [K02969]
- RpS21 (107271564): 40S ribosomal protein S21 [K02971]
- RpS23 (107270150): 40S ribosomal protein S23 [K02973]
- RpS24 (107265080): 40S ribosomal protein S24 isoform X1 [K02974]
- RpS25 (107264580): 40S ribosomal protein S25 [K02975]
- RpS26 (107272944): 40S ribosomal protein S26 [K02976]
- RpS27 (107272527): 40S ribosomal protein S27 [K02978]
- RpS27A (107265796): ubiquitin-40S ribosomal protein S27a [K02977]
- 107265522: 40S ribosomal protein S28 [K02979]
- RpS29 (107263900): 40S ribosomal protein S29 [K02980]
- RpS30 (107268323): uncharacterized protein LOC107268323 [K02983]
- sta (107265656): 40S ribosomal protein SA [K02998]
- mRpL1 (107273075): uncharacterized protein LOC107273075 [K02863]
- mRpL2 (107263186): 39S ribosomal protein L2, mitochondrial [K02886]
- mRpL3 (107270201): 39S ribosomal protein L3, mitochondrial [K02906]
- mRpL4 (107268122): 39S ribosomal protein L4, mitochondrial [K02926]
- mRpL12 (107265823): 39S ribosomal protein L12, mitochondrial [K02935]
- mRpL9 (107265859): 39S ribosomal protein L9, mitochondrial [K02939]
- mRpL10 (107273673): 39S ribosomal protein L10, mitochondrial isoform X1 [K02864]
- mRpL11 (107265751): 39S ribosomal protein L11, mitochondrial [K02867]
- mRpL13 (107268846): 39S ribosomal protein L13, mitochondrial [K02871]
- mRpL14 (107263976): 39S ribosomal protein L14, mitochondrial [K02874]
- mRpL15 (107270936): 39S ribosomal protein L15, mitochondrial [K02876]
- mRpL16 (107266723): 39S ribosomal protein L16, mitochondrial [K02878]
- mRpL17 (107262909): 39S ribosomal protein L17, mitochondrial [K02879]
- mRpL18 (107273787): 39S ribosomal protein L18, mitochondrial [K02881]
- mRpL19 (107269601): 39S ribosomal protein L19, mitochondrial [K02884]
- mRpL20 (107270603): 39S ribosomal protein L20, mitochondrial [K02887]
- mRpL21 (107269042): 39S ribosomal protein L21, mitochondrial isoform X1 [K02888]
- mRpL22 (107268511): 39S ribosomal protein L22, mitochondrial isoform X2 [K02890]
- mRpL23 (107268489): probable 39S ribosomal protein L23, mitochondrial [K02892]
- mRpL24 (107271783): probable 39S ribosomal protein L24, mitochondrial [K02895]
- mRpL27 (107265346): 39S ribosomal protein L27, mitochondrial [K02899]
- mRpL28 (107274194): 39S ribosomal protein L28, mitochondrial [K02902]
- mRpL30 (107268480): 39S ribosomal protein L30, mitochondrial [K02907]
- mRpL32 (107264575): 39S ribosomal protein L32, mitochondrial isoform X2 [K02911]
- mRpL33 (107267064): 39S ribosomal protein L33, mitochondrial [K02913]
- mRpL34 (107270529): 39S ribosomal protein L34, mitochondrial [K02914]
- mRpL35 (107268702): 39S ribosomal protein L35, mitochondrial [K02916]
- RpL3 (107264679): 60S ribosomal protein L3 [K02925]
- RpL4 (107265479): 60S ribosomal protein L4 [K02930]
- RpL5 (107272931): 60S ribosomal protein L5 [K02932]
- RpL7 (107265017): 60S ribosomal protein L7 [K02937]
- RpL7A (107263696): 60S ribosomal protein L7a [K02936]
- RpL8 (107267701): 60S ribosomal protein L8 [K02938]
- RpL9 (107271350): 60S ribosomal protein L9 [K02940]
- RpL10 (107273601): 60S ribosomal protein L10 [K02866]
- RpL10Ab (107272759): 60S ribosomal protein L10a [K02865]
- RpL11 (107269723): 60S ribosomal protein L11 [K02868]
- RpL12 (107267841): 60S ribosomal protein L12 [K02870]
- RpL13 (107263489): 60S ribosomal protein L13 [K02873]
- RpL13A (107273113): 60S ribosomal protein L13a [K02872]
- RpL14 (107265910): 60S ribosomal protein L14 [K02875]
- RpL15 (107271640): 60S ribosomal protein L15 [K02877]
- RpL17 (107273913): 60S ribosomal protein L17 [K02880]
- RpL18 (107267717): 60S ribosomal protein L18 [K02883]
- RpL18A (107269919): 60S ribosomal protein L18a [K02882]
- RpL19 (107264125): 60S ribosomal protein L19 [K02885]
- RpL21 (107268504): 60S ribosomal protein L21 [K02889]
- 107271309: 60S ribosomal protein L22 isoform X1 [K02891]
- RpL23 (107267057): 60S ribosomal protein L23 [K02894]
- RpL23A (107269270): 60S ribosomal protein L23a [K02893]
- RpL24 (107265979): 60S ribosomal protein L24 [K02896]
- RpL24-like (107268264): probable ribosome biogenesis protein RLP24 isoform X1 [K02896]
- RpL26 (107266300): 60S ribosomal protein L26 [K02898]
- RpL27 (107269200): 60S ribosomal protein L27 [K02901]
- RpL27A (107268090): 60S ribosomal protein L27a [K02900]
- RpL28 (107267102): 60S ribosomal protein L28 isoform X1 [K02903]
- RpL29 (107267229): 60S ribosomal protein L29-1 [K02905]
- RpL30 (107263284): 60S ribosomal protein L30 [K02908]
- RpL31 (107269752): 60S ribosomal protein L31 [K02910]
- RpL32 (107266329): 60S ribosomal protein L32 [K02912]
- 107265985: 60S ribosomal protein L34 [K02915]
- RpL35 (107273799): 60S ribosomal protein L35 [K02918]
- RpL35A (107272355): 60S ribosomal protein L35a [K02917]
- RpL36 (107273703): 60S ribosomal protein L36 [K02920]
- RpL37a (107273828): 60S ribosomal protein L37 [K02922]
- RpL37A (107270925): 60S ribosomal protein L37a [K02921]
- RpL38 (107274418): 60S ribosomal protein L38 [K02923]
- RpL39 (112494485): 60S ribosomal protein L39 [K02924]
- RpL40 (107270746): ubiquitin [K02927]
- 107270747: ubiquitin [K02927]
- RpL36A (107273456): 60S ribosomal protein L44 [K02929]
- RpLP0 (107270879): 60S acidic ribosomal protein P0 [K02941]
- RpLP1 (107271927): 60S acidic ribosomal protein P1 [K02942]
- RpLP2 (107274271): 60S acidic ribosomal protein P2 isoform X1 [K02943]
- 112494161: small subunit ribosomal RNA [K01979]
- 112494124: 5S ribosomal RNA [K01981]
- 112495238: 5S ribosomal RNA [K01981]
- 112494117: 5S ribosomal RNA [K01981]
